DTTP biosynthesis in Kocuria tytonicola

Class: Pyrimidine metabolism. Proteins placed by automatic annotation (unreviewed entries).

Member: thymidylate synthase (EC 2.1.1.45). Genes: thyA (EAE32_04035, A0A3L9L6C8)
  dUMP + (6R)-5,10-methylene-5,6,7,8-tetrahydrofolate = 7,8-dihydrofolate + dTMP [RHEA:12104]
